Organism: Fistulifera solaris. Proteins placed by automatic annotation (unreviewed entries).

Sub-pathway: UDP-alpha-D-glucuronate from UDP-alpha-D-glucose
Step 1 of 1: UDP-glucose 6-dehydrogenase (EC 1.1.1.22). Genes: FisN_11Lh077 (A0A1Z5J7G4), FisN_11Hh077 (A0A1Z5JKT3)
  UDP-alpha-D-glucose + 2 NAD(+) + H2O = UDP-alpha-D-glucuronate + 2 NADH + 3 H(+) [RHEA:23596]

Pathway: UDP-alpha-D-glucuronate biosynthesis (nucleotide-sugar biosynthesis) in Fistulifera solaris.
